Organism: Fusarium tjaetaba. Proteins placed by automatic annotation (unreviewed entries).

Sub-pathway: dehydro-D-arabinono-1,4-lactone from D-arabinose
Step 2 of 2: D-arabinono-1,4-lactone oxidase (EC 1.1.3.37). Genes: FTJAE_6125 (A0A8H5RN41)
  D-arabinono-1,4-lactone + O2 = dehydro-D-arabinono-1,4-lactone + H2O2 + H(+) [RHEA:23756]

Not placed at a step:
Other members. Genes: FTJAE_11518 (A0A8H5QUA1), FTJAE_6471 (A0A8H5RL76)

Pathway: D-erythroascorbate biosynthesis (cofactor biosynthesis) in Fusarium tjaetaba.
